A KEGG organism pathway
Organism: Methanoregula boonei (Prokaryotes > Archaea > Methanobacteriota > Methanoregula)
Derived from the reference map by orthology, which does not show that the pathway is active here.

Reaction sequence 1:
Step 1: L-Glutamate => N-Acetyl-L-glutamate. Acetyl-CoA + L-Glutamate <=> CoA + N-Acetyl-L-glutamate (R00259, EC 2.3.1.1). Catalysed by glutamate N-acetyltransferase / amino-acid N-acetyltransferase: Mboo_0070.
Step 2: N-Acetyl-L-glutamate => N-Acetyl-L-glutamate 5-phosphate. ATP + N-Acetyl-L-glutamate <=> ADP + N-Acetyl-L-glutamate 5-phosphate (R02649, EC 2.7.2.8). Catalysed by acetylglutamate kinase: Mboo_0071.
Step 3: N-Acetyl-L-glutamate 5-phosphate => N-Acetyl-L-glutamate 5-semialdehyde. N-Acetyl-L-glutamate 5-semialdehyde + Orthophosphate + NADP+ <=> N-Acetyl-L-glutamate 5-phosphate + NADPH + H+ (R03443, EC 1.2.1.38). Catalysed by N-acetyl-gamma-glutamyl-phosphate reductase: Mboo_0068.
Step 4: N-Acetyl-L-glutamate 5-semialdehyde => N-Acetylornithine. N-Acetylornithine + 2-Oxoglutarate <=> N-Acetyl-L-glutamate 5-semialdehyde + L-Glutamate (R02283, EC 2.6.1.11). Catalysed by acetylornithine/N-succinyldiaminopimelate aminotransferase: Mboo_2138.
Step 5: N-Acetylornithine <=> L-Ornithine. N-Acetylornithine + L-Glutamate <=> L-Ornithine + N-Acetyl-L-glutamate (R02282, EC 2.3.1.35). Catalysed by glutamate N-acetyltransferase / amino-acid N-acetyltransferase: Mboo_0070.

Reaction sequence 2:
Step 1: Carbamoyl phosphate + L-Ornithine => L-Citrulline. Carbamoyl phosphate + L-Ornithine <=> Orthophosphate + L-Citrulline (R01398, EC 2.1.3.3). Catalysed by ornithine carbamoyltransferase: Mboo_0839.
Step 2: L-Citrulline + L-Aspartate => N-(L-Arginino)succinate. ATP + L-Citrulline + L-Aspartate <=> AMP + Diphosphate + N-(L-Arginino)succinate (R01954, EC 6.3.4.5). Catalysed by argininosuccinate synthase: Mboo_0836.
Step 3: N-(L-Arginino)succinate => L-Arginine + Fumarate. N-(L-Arginino)succinate <=> Fumarate + L-Arginine (R01086, EC 4.3.2.1). Catalysed by argininosuccinate lyase: Mboo_0739.

Reaction sequence 3 (genes listed for only part of it):
Step 1: Ammonia => L-Glutamine. ATP + L-Glutamate + Ammonia <=> ADP + Orthophosphate + L-Glutamine (R00253, EC 6.3.1.2). Catalysed by glutamine synthetase: Mboo_1689, Mboo_1947.
Step 2: L-Glutamine => Carbamoyl phosphate. 2 ATP + L-Glutamine + HCO3- + H2O <=> 2 ADP + Orthophosphate + L-Glutamate + Carbamoyl phosphate (R00575, EC 6.3.5.5). Catalysed by carbamoyl-phosphate synthase large subunit: Mboo_0834; carbamoyl-phosphate synthase small subunit: Mboo_0833.
Step 3: Carbamoyl phosphate => L-Citrulline. Reaction R01398 (Mboo_0839), as in step 1 of reaction sequence 2.
Step 4: L-Citrulline => N-(L-Arginino)succinate. Reaction R01954 (Mboo_0836), as in step 2 of reaction sequence 2.
Step 5: N-(L-Arginino)succinate => L-Arginine. Reaction R01086 (Mboo_0739), as in step 3 of reaction sequence 2.
Step 6: L-Arginine => CO2 + Ammonia. Reaction R13308. No gene is listed for this step.

Further reactions:
  L-Glutamine => Ammonia. L-Glutamine + H2O <=> L-Glutamate + Ammonia (R00256, EC 3.5.1.2, 6.3.5.5). Catalysed by carbamoyl-phosphate synthase large subunit: Mboo_0834; carbamoyl-phosphate synthase small subunit: Mboo_0833; phosphoribosylformylglycinamidine synthase subunit PurQ / glutaminase: Mboo_0473.
  2-Oxoglutarate => L-Glutamate. L-Aspartate + 2-Oxoglutarate <=> Oxaloacetate + L-Glutamate (R00355, EC 2.6.1.1). Catalysed by aspartate aminotransferase: Mboo_1200, Mboo_0056.

Name of this pathway: Arginine biosynthesis - Methanoregula boonei
KEGG pathway mbn00220
Class: Metabolism > Amino acid metabolism

Modules complete in this genome:
  Ornithine biosynthesis, glutamate => ornithine (M00028)
  Arginine biosynthesis, ornithine => arginine (M00844)
